Organism: Ascodesmis nigricans. Proteins placed by automatic annotation (unreviewed entries).

Sub-pathway: S-methyl-5-thio-alpha-D-ribose 1-phosphate from S-methyl-5'-thioadenosine (phosphorylase route)
Step 1 of 1: S-methyl-5'-thioadenosine phosphorylase (EC 2.4.2.28). Genes: EX30DRAFT_343404 (A0A4S2MM74)
  S-methyl-5'-thioadenosine + phosphate = 5-(methylsulfanyl)-alpha-D-ribose 1-phosphate + adenine [RHEA:11852]

Sub-pathway: L-methionine from S-methyl-5-thio-alpha-D-ribose 1-phosphate
Step 1 of 6: S-methyl-5-thioribose-1-phosphate isomerase (EC 5.3.1.23). Genes: MRI1 (EX30DRAFT_318019, A0A4S2MZ13)
  5-(methylsulfanyl)-alpha-D-ribose 1-phosphate = 5-(methylsulfanyl)-D-ribulose 1-phosphate [RHEA:19989]
Step 2 of 6: methylthioribulose 1-phosphate dehydratase (EC 4.2.1.109). Genes: MDE1 (EX30DRAFT_394852, A0A4S2N0P6)
  5-(methylsulfanyl)-D-ribulose 1-phosphate = 5-methylsulfanyl-2,3-dioxopentyl phosphate + H2O [RHEA:15549]
Step 3 of 6: acireductone synthase (EC 3.1.3.77). Genes: UTR4 (EX30DRAFT_386155, A0A4V3SHW5)
  5-methylsulfanyl-2,3-dioxopentyl phosphate + H2O = 1,2-dihydroxy-5-(methylsulfanyl)pent-1-en-3-one + phosphate [RHEA:21700]
Step 5 of 6: acireductone dioxygenase (Fe(2+)-requiring) (EC 1.13.11.54); acireductone dioxygenase (Ni(2+)-requiring) (EC 1.13.11.53). Genes: ADI1 (EX30DRAFT_370165, A0A4S2N217)
  1,2-dihydroxy-5-(methylsulfanyl)pent-1-en-3-one + O2 = 4-methylsulfanyl-2-oxobutanoate + formate + 2 H(+) [RHEA:24504]
  1,2-dihydroxy-5-(methylsulfanyl)pent-1-en-3-one + O2 = 3-(methylsulfanyl)propanoate + CO + formate + 2 H(+) [RHEA:14161]

Pathway: L-methionine biosynthesis via salvage pathway (amino-acid biosynthesis) in Ascodesmis nigricans.
